MapMan bin: Protein biosynthesis > organelle machinery > plastidial ribosome > large ribosomal subunit proteome > component psRPL5
Species: Acer truncatum
Database: MapMan bin assignment (PLAZA 5.0)
Identifier: 17.7.2.1.5
Parent bin: Protein biosynthesis > organelle machinery > plastidial ribosome > large ribosomal subunit proteome

Genes assigned to this bin (1):
- Atru.chr5.551
